Organism: Allium sativum
Source: MapMan bin assignment (PLAZA 5.0)

Genes assigned to this bin (10):
Asa1G00123, Asa2G05359, Asa2G07433, Asa4G06163, Asa5G03745, Asa5G04774, Asa6G06943, Asa6G06962, Asa6G06963, Asa6G06964

MapMan bin: Cell wall organisation > hemicellulose > heteromannan > biosynthesis > mannan synthase activities > mannan synthase (CSLD)
Identifier: 21.2.3.1.1.2
Parent bin: Cell wall organisation > hemicellulose > heteromannan > biosynthesis > mannan synthase activities
